MapMan bin: Protein modification > cysteine disulfide formation > chloroplast > thiol-disulfide oxidoreductase (LTO1)
Species: Cenchrus purpureus
Database: MapMan bin assignment (PLAZA 5.0)
Identifier: 18.12.2.1
Parent bin: Protein modification > cysteine disulfide formation > chloroplast

Genes assigned to this bin (3):
- GWHGAORA026114
- GWHGAORA054299
- GWHGAORA065355
